Menaquinone biosynthesis in Vreelandella subterranea

Class: Quinol/quinone metabolism. Proteins placed by automatic annotation (unreviewed entries).

Sub-pathway: menaquinol from 1,4-dihydroxy-2-naphthoate
Step 2 of 2: demethylmenaquinone methyltransferase (EC 2.1.1.163); 2-methoxy-6-polyprenyl-1,4-benzoquinol methylase (EC 2.1.1.201). Genes: ubiE (SAMN04487958_103241, A0A1H9SJ00)
  a 2-demethylmenaquinol + S-adenosyl-L-methionine = a menaquinol + S-adenosyl-L-homocysteine + H(+) [RHEA:42640]
  a 2-methoxy-6-(all-trans-polyprenyl)benzene-1,4-diol + S-adenosyl-L-methionine = a 5-methoxy-2-methyl-3-(all-trans-polyprenyl)benzene-1,4-diol + S-adenosyl-L-homocysteine + H(+) [RHEA:28286]
